MapMan bin: Protein translocation > chloroplast > outer envelope TOC translocation system > receptor GTPase (Toc90/120/132/159)
Species: Tarenaya hassleriana
Database: MapMan bin assignment (PLAZA 5.0)
Identifier: 23.1.2.2
Parent bin: Protein translocation > chloroplast > outer envelope TOC translocation system

Genes assigned to this bin (6):
- THA.LOC104801264
- THA.LOC104804335
- THA.LOC104807274
- THA.LOC104811021
- THA.LOC104820265
- THA.LOC104823124
